One subsystem of EMBL GEMs Loktanella hongkongensis DSM 17492, a genome-scale metabolic model of Loktanella hongkongensis DSM 17492: 3 reactions and 2 genes.
The model file names no subsystems; reactions are grouped by the subsystem or pathway that their identifiers have in BiGG, VMH, KEGG or MetaCyc, so a group may be only a fragment of its pathway.

1. Uroporphyrinogen methyltransferase, EC 2.1.1.107
   2 S-Adenosyl-L-methionine + Uroporphyrinogen III -> 2 S-Adenosyl-L-homocysteine + 2 H+ + Dihydrosirohydrochlorin  (cytosol)
   Genes: WP_017928775.1

2. Sirohydrochlorin dehydrogenase  NAD, EC 1.3.1.76
   NAD+ + Dihydrosirohydrochlorin -> H+ + NADH + Sirohydrochlorin  (cytosol)

3. Sirohydrochlorin ferrochetalase, EC 4.99.1.4
   Fe2+ + Sirohydrochlorin -> 2 H+ + Siroheme  (cytosol)
   Genes: WP_017927969.1

Genes: WP_017927969.1, WP_017928775.1

Subsystem: Coenzymes and prosthetic groups